Pathway: Citrate cycle (TCA cycle) - Candidatus Kinetoplastidibacterium crithidiae TCC036E
KEGG pathway kct00020
Organism: Candidatus Kinetoplastidibacterium crithidiae TCC036E (Prokaryotes > Bacteria > Betaproteobacteria > Kinetoplastidibacterium)
Derived from the reference map by orthology, which does not show that the pathway is active here.
Class: Metabolism > Carbohydrate metabolism

[Pyruvate oxidation, pyruvate => acetyl-CoA (module M00307, complete in this genome)]
1) Pyruvate + Thiamin diphosphate => 2-(alpha-Hydroxyethyl)thiamine diphosphate. Pyruvate + Thiamin diphosphate <=> 2-(alpha-Hydroxyethyl)thiamine diphosphate + CO2 (R00014, EC 1.2.4.1). Catalysed by pyruvate dehydrogenase E1 component: CDEE_0553.
2) 2-(alpha-Hydroxyethyl)thiamine diphosphate + Enzyme N6-(lipoyl)lysine <=> [Dihydrolipoyllysine-residue acetyltransferase] S-acetyldihydrolipoyllysine + Thiamin diphosphate (R03270, EC 1.2.4.1). Catalysed by pyruvate dehydrogenase E1 component: CDEE_0553.
3) [Dihydrolipoyllysine-residue acetyltransferase] S-acetyldihydrolipoyllysine <=> Acetyl-CoA + Enzyme N6-(dihydrolipoyl)lysine. Acetyl-CoA + Enzyme N6-(dihydrolipoyl)lysine <=> CoA + [Dihydrolipoyllysine-residue acetyltransferase] S-acetyldihydrolipoyllysine (R02569, EC 2.3.1.12). Catalysed by pyruvate dehydrogenase E2 component (dihydrolipoyllysine-residue acetyltransferase): CDEE_0554.
Alternative to steps 1-3: Pyruvate => Acetyl-CoA. Pyruvate + CoA + NAD+ <=> Acetyl-CoA + CO2 + NADH + H+ (R00209, EC 1.2.1.104). Catalysed by pyruvate dehydrogenase E1 component: CDEE_0553; dihydrolipoyl dehydrogenase: CDEE_0724, CDEE_0556; pyruvate dehydrogenase E2 component (dihydrolipoyllysine-residue acetyltransferase): CDEE_0554.
4) Enzyme N6-(dihydrolipoyl)lysine <=> Enzyme N6-(lipoyl)lysine. Enzyme N6-(dihydrolipoyl)lysine + NAD+ <=> Enzyme N6-(lipoyl)lysine + NADH + H+ (R07618, EC 1.8.1.4). Catalysed by dihydrolipoyl dehydrogenase: CDEE_0724, CDEE_0556.

[Further reactions]
2-Oxoglutarate + Thiamin diphosphate => 3-Carboxy-1-hydroxypropyl-ThPP. 2-Oxoglutarate + Thiamin diphosphate <=> 3-Carboxy-1-hydroxypropyl-ThPP + CO2 (R00621, EC 1.2.4.2). Catalysed by 2-oxoglutarate dehydrogenase E1 component: CDEE_0727.
3-Carboxy-1-hydroxypropyl-ThPP + Enzyme N6-(lipoyl)lysine <=> [Dihydrolipoyllysine-residue succinyltransferase] S-succinyldihydrolipoyllysine + Thiamin diphosphate (R03316, EC 1.2.4.2). Catalysed by 2-oxoglutarate dehydrogenase E1 component: CDEE_0727.
[Dihydrolipoyllysine-residue succinyltransferase] S-succinyldihydrolipoyllysine <=> Succinyl-CoA + Enzyme N6-(dihydrolipoyl)lysine. Succinyl-CoA + Enzyme N6-(dihydrolipoyl)lysine <=> CoA + [Dihydrolipoyllysine-residue succinyltransferase] S-succinyldihydrolipoyllysine (R02570, EC 2.3.1.61). Catalysed by 2-oxoglutarate dehydrogenase E2 component (dihydrolipoamide succinyltransferase): CDEE_0726.
Succinyl-CoA <=> Succinate. ATP + Succinate + CoA <=> ADP + Orthophosphate + Succinyl-CoA (R00405, EC 6.2.1.5). Catalysed by succinyl-CoA synthetase alpha subunit: CDEE_0449; succinyl-CoA synthetase beta subunit: CDEE_0448.

[Modules complete in this genome]
Pyruvate oxidation, pyruvate => acetyl-CoA (M00307)
